MapMan bin: Lipid metabolism > fatty acid biosynthesis > fatty acid desaturation > delta-9 stearoyl-ACP desaturase
Species: Lactuca sativa
Database: MapMan bin assignment (PLAZA 5.0)
Identifier: 5.1.7.2
Parent bin: Lipid metabolism > fatty acid biosynthesis > fatty acid desaturation

Genes assigned to this bin (2):
- Lsat_1_v5_gn_1_74601
- Lsat_1_v5_gn_9_77840
